Fructose and mannose metabolism in Lactobacillus ruminis ERR2221165
Subsystem of AGORA2 Lactobacillus ruminis ERR2221165, a genome-scale metabolic model of Lactobacillus ruminis ERR2221165, version 2.01. It holds 7 reactions and 7 genes.
Reactions are grouped by the subsystem they have in other AGORA2 strains.

- D-Fructose 1-phosphate ⇌ Dihydroxyacetone phosphate + D-Glyceraldehyde in the cytoplasm. D-Fructose 1-Phosphate D-Glyceraldehyde-3-Phosphate-Lyase (EC 4.1.2.13), encoded by ERR2221165.contigs.RAST.CDS.1313.
- ATP + D-Mannose → ADP + H+ + D-Mannose 6-phosphate in the cytoplasm. Hexokinase (D-Mannose:ATP) (EC 2.7.1.1, 2.7.1.7), no gene assigned.
- D-Mannose 6-phosphate ⇌ D-Fructose 6-phosphate in the cytoplasm. Mannose-6-Phosphate Isomerase (EC 5.3.1.8), encoded by ERR2221165.contigs.RAST.CDS.916.
- D-Fructose 6-phosphate + phosphate → Acetyl phosphate + D-Erythrose 4-phosphate + H2O in the cytoplasm. D-Fructose-6-phosphate D-erythrose-4-phosphate-lyase (EC 4.1.2.22), encoded by ERR2221165.contigs.RAST.CDS.285.
- D-Mannose 1-phosphate ⇌ D-Mannose 6-phosphate in the cytoplasm. Phosphomannomutase (EC 5.4.2.8), encoded by ERR2221165.contigs.RAST.CDS.1820.
- ATP + D-Fructose → ADP + D-Fructose 6-phosphate + H+ in the cytoplasm. Hexokinase (D-Fructose:ATP) (EC 2.7.1.1, 2.7.1.4), encoded by ERR2221165.contigs.RAST.CDS.121.
- H2O + mannotriose (beta-1,4) ⇌ D-Galactose + Melibiose in the cytoplasm. Alpha-galactosidase (EC 3.2.1.22), encoded by ERR2221165.contigs.RAST.CDS.1158 or ERR2221165.contigs.RAST.CDS.1148.

Genes: ERR2221165.contigs.RAST.CDS.285, ERR2221165.contigs.RAST.CDS.1313, ERR2221165.contigs.RAST.CDS.121, ERR2221165.contigs.RAST.CDS.916, ERR2221165.contigs.RAST.CDS.1158, ERR2221165.contigs.RAST.CDS.1148, ERR2221165.contigs.RAST.CDS.1820